# Biosynthesis of unsaturated fatty acids - Methylobacterium terrae
KEGG pathway mtea01040
Organism: Methylobacterium terrae (Prokaryotes > Bacteria > Alphaproteobacteria > Methylobacterium)
The steps and any description are KEGG's general ones. This genome's genes are matched to them by orthology.
Class: Metabolism > Lipid metabolism

Reactions:
  Palmitoyl-CoA => Hexadecanoic acid. Palmitoyl-CoA + H2O <=> CoA + Hexadecanoic acid (R01274, EC 3.1.2.2, 3.1.2.20, 3.1.2.-). Catalysed by acyl-CoA thioesterase I: DK419_11625; acyl-CoA thioesterase II: tesB (DK419_18635); acyl-CoA thioesterase: DK419_04455, DK419_08045.
